Pathway: Oxidative phosphorylation - Corynebacterium zhongnanshanii
KEGG pathway czo00190
Organism: Corynebacterium zhongnanshanii (Prokaryotes > Bacteria > Actinomycetota > Corynebacterium)
Derived from the reference map by orthology, which does not show that the pathway is active here.
Class: Metabolism > Energy metabolism

[Reactions]
  Succinate + Quinone => Fumarate + Hydroquinone. Quinone + Succinate <=> Hydroquinone + Fumarate (R02164, EC 1.3.5.1). Catalysed by succinate dehydrogenase flavoprotein subunit: IAU67_09075; succinate dehydrogenase iron-sulfur subunit: IAU67_09070; succinate dehydrogenase cytochrome b subunit: IAU67_09080.

[Other genes on the map]
  IAU67_04135: NAD(P)/FAD-dependent oxidoreductase [K03885; EC 1.6.5.9]
  IAU67_03255: ubiquinol-cytochrome c reductase iron-sulfur subunit [K03890; EC 7.1.1.8]
  IAU67_03260: cytochrome bc complex cytochrome b subunit [K03891; EC 7.1.1.8]
  IAU67_03250: c-type cytochrome [K03889; EC 7.1.1.8]
  IAU67_04505: protoheme IX farnesyltransferase [K02257; EC 2.5.1.141]
  IAU67_03235: cytochrome c oxidase subunit 4 [K27109; EC 7.1.1.9]
  IAU67_03245: heme-copper oxidase subunit III [K02276; EC 7.1.1.9]
  ctaD (IAU67_02370): cytochrome c oxidase subunit I [K02274; EC 7.1.1.9]
  IAU67_03230: cytochrome c oxidase subunit II [K02275; EC 7.1.1.9]
  IAU67_04500: heme A synthase [K02259; EC 1.17.99.9]
  IAU67_06055: F0F1 ATP synthase subunit alpha [K02111; EC 7.1.2.2, 7.2.2.1]
  atpD (IAU67_06045): F0F1 ATP synthase subunit beta [K02112; EC 7.1.2.2, 7.2.2.1]
  IAU67_06050: F0F1 ATP synthase subunit gamma [K02115]
  IAU67_06060: F0F1 ATP synthase subunit delta [K02113]
  IAU67_06040: F0F1 ATP synthase subunit epsilon [K02114]
  atpB (IAU67_06075): F0F1 ATP synthase subunit A [K02108]
  IAU67_06065: F0F1 ATP synthase subunit B [K02109]
  IAU67_06070: ATP synthase F0 subunit C [K02110]
  IAU67_01430: inorganic diphosphatase [K01507; EC 3.6.1.1]
  ppk2 (IAU67_01410): polyphosphate kinase 2 [K22468; EC 2.7.4.34]
  ppk2 (IAU67_06895): polyphosphate kinase 2 [K22468; EC 2.7.4.34]

[Modules complete in this genome]
  Cytochrome bc1 complex respiratory unit (M00151)
  Cytochrome c oxidase, prokaryotes (M00155)
  F-type ATPase, prokaryotes and chloroplasts (M00157)
